Organism: Phytophthora ramorum. Proteins placed by automatic annotation (unreviewed entries).

Sub-pathway: UMP from uridine
Step 1 of 1: uridine/cytidine kinase (EC 2.7.1.48). Genes: Phyra74664 (H3GFY1)
  cytidine + ATP = CMP + ADP + H(+) [RHEA:24674]
  uridine + ATP = UMP + ADP + H(+) [RHEA:16825]

Not placed at a step:
Other members. Genes: Phyra95493 (H3HCT3)

Pathway: UMP biosynthesis via salvage pathway (pyrimidine metabolism) in Phytophthora ramorum.
